Siroheme biosynthesis in Paenirhodobacter ferrireducens

Class: Porphyrin-containing compound metabolism. Proteins placed by automatic annotation (unreviewed entries).

Other members. Genes: cobA (EOW65_04490, A0A443LQI1)
